Nicotinate and nicotinamide metabolism in Cryptococcus neoformans
Subsystem of Cryptococcus neoformans var. grubii H99 (sysyboom/iCNG99), a genome-scale metabolic model of Cryptococcus neoformans. It holds 27 reactions and 18 genes.

reaction | equation | compartment | EC | gene rule | PMID
R00713_c: succinate-semialdehyde:NAD+ oxidoreductase | Succinate semialdehyde + NAD+ + H2O => Succinate + NADH + 2 H+ | cytoplasm | 1.2.1.16, 1.2.1.24 | CNAG_04467 or CNAG_01027 | -
R00714_c: succinate-semialdehyde:NADP+ oxidoreductase | Succinate semialdehyde + NADP+ + H2O => Succinate + NADPH + 2 H+ | cytoplasm | 1.2.1.16, 1.2.1.79 | CNAG_04467 or CNAG_01027 | -
R00713_m: succinate-semialdehyde:NAD+ oxidoreductase | Succinate semialdehyde + NAD+ + H2O => Succinate + NADH + 2 H+ | mitochondria | 1.2.1.16, 1.2.1.24 | CNAG_04467 or CNAG_01027 | -
R00714_m: succinate-semialdehyde:NADP+ oxidoreductase | Succinate semialdehyde + NADP+ + H2O => Succinate + NADPH + 2 H+ | mitochondria | 1.2.1.16, 1.2.1.79 | CNAG_04467 or CNAG_01027 | -
R00104_c: ATP:NAD+ 2'-phosphotransferase | NAD+ + ATP => NADP+ + H+ + ADP | cytoplasm | 2.7.1.23 | CNAG_04316 or CNAG_04314 | -
R00104_m: ATP:NAD+ 2'-phosphotransferase | NAD+ + ATP => NADP+ + H+ + ADP | mitochondria | 2.7.1.23 | CNAG_04316 or CNAG_04314 | -
R00104_n: ATP:NAD+ 2'-phosphotransferase | NAD+ + ATP => NADP+ + H+ + ADP | nucleus | 2.7.1.23 | CNAG_04316 or CNAG_04314 | -
R10633_c | NAD+ + Histone N6-acetyl-L-lysine + H2O => O-Acetyl-ADP-ribose + Nicotinamide + Histone-L-lysine + H+ | cytoplasm | 2.3.1.286 | CNAG_03170 or CNAG_00343 or CNAG_07712 or CNAG_04866 | -
R01268_c: Nicotinamide amidohydrolase | Nicotinamide + H2O + H+ => Nicotinate + Ammonia | cytoplasm | 3.5.1.19 | CNAG_00800 | -
R01724_c: 5-phospho-alpha-D-ribose 1-diphosphate:nicotinate ligase (ADP, diphosphate-forming) | Nicotinate + H2O + ATP + 5-Phospho-alpha-D-ribose 1-diphosphate => Orthophosphate + Nicotinate D-ribonucleotide + Diphosphate + ADP | cytoplasm | 6.3.4.21 | CNAG_05120 | -
R03005_c: ATP:nicotinamide-nucleotide adenylyltransferase | Nicotinate D-ribonucleotide + ATP => Diphosphate + Deamino-NAD+ | cytoplasm | 2.7.7.1, 2.7.7.18 | CNAG_02425 or CNAG_07694 | -
R03004_c: Deamino-NAD+ nucleotidohydrolase | H2O + Deamino-NAD+ => Nicotinate D-ribonucleotide + 2 H+ + AMP | cytoplasm | 3.6.1.9, 3.6.1.22 | CNAG_03078 or CNAG_03396 or CNAG_00316 | -
R00257_c: Deamido-NAD+:L-glutamine amido-ligase (AMP-forming) | L-Glutamine + H2O + Deamino-NAD+ + ATP => NAD+ + L-Glutamate + 2 H+ + Diphosphate + AMP | cytoplasm | 6.3.5.1 | CNAG_01912 | -
R10634_c | Protein N6-acetyl-L-lysine + NAD+ + H2O => Protein lysine + O-Acetyl-ADP-ribose + Nicotinamide + H+ | cytoplasm | 2.3.1.286 | CNAG_03170 or CNAG_00343 or CNAG_07712 or CNAG_04866 | -
R10633_m | NAD+ + Histone N6-acetyl-L-lysine + H2O => O-Acetyl-ADP-ribose + Nicotinamide + Histone-L-lysine + H+ | mitochondria | 2.3.1.286 | CNAG_03170 or CNAG_00343 or CNAG_07712 or CNAG_04866 | -
R10634_m | Protein N6-acetyl-L-lysine + NAD+ + H2O => Protein lysine + O-Acetyl-ADP-ribose + Nicotinamide + H+ | mitochondria | 2.3.1.286 | CNAG_03170 or CNAG_00343 or CNAG_07712 or CNAG_04866 | -
R10633_n | NAD+ + Histone N6-acetyl-L-lysine + H2O => O-Acetyl-ADP-ribose + Nicotinamide + Histone-L-lysine + H+ | nucleus | 2.3.1.286 | CNAG_03170 or CNAG_00343 or CNAG_07712 or CNAG_04866 | -
R10634_n | Protein N6-acetyl-L-lysine + NAD+ + H2O => Protein lysine + O-Acetyl-ADP-ribose + Nicotinamide + H+ | nucleus | 2.3.1.286 | CNAG_03170 or CNAG_00343 or CNAG_07712 or CNAG_04866 | -
R00103_c: NAD+ phosphohydrolase | NAD+ + H2O => Nicotinamide D-ribonucleotide + 2 H+ + AMP | cytoplasm | 3.6.1.9, 3.6.1.22 | CNAG_03078 or CNAG_03396 or CNAG_00316 | -
R00137_c: ATP:nicotinamide-nucleotide adenylyltransferase | Nicotinamide D-ribonucleotide + ATP => NAD+ + Diphosphate | cytoplasm | 2.7.7.1, 2.7.7.18 | CNAG_02425 or CNAG_07694 | -
R00103_n: NAD+ phosphohydrolase | NAD+ + H2O => Nicotinamide D-ribonucleotide + 2 H+ + AMP | nucleus | 3.6.1.9, 3.6.1.22 | CNAG_03078 or CNAG_03396 or CNAG_00316 | -
R03004_n: Deamino-NAD+ nucleotidohydrolase | H2O + Deamino-NAD+ => Nicotinate D-ribonucleotide + 2 H+ + AMP | nucleus | 3.6.1.9, 3.6.1.22 | CNAG_03078 or CNAG_03396 or CNAG_00316 | -
R00103_p: NAD+ phosphohydrolase | NAD+ + H2O => Nicotinamide D-ribonucleotide + 2 H+ + AMP | peroxisome | 3.6.1.9, 3.6.1.22 | CNAG_03078 or CNAG_03396 or CNAG_00316 | -
R03004_p: Deamino-NAD+ nucleotidohydrolase | H2O + Deamino-NAD+ => Nicotinate D-ribonucleotide + 2 H+ + AMP | peroxisome | 3.6.1.9, 3.6.1.22 | CNAG_03078 or CNAG_03396 or CNAG_00316 | -
R03348_c: Nicotinate-nucleotide:pyrophosphate phosphoribosyltransferase (carboxylating) | Quinolinate + 2 H+ + 5-Phospho-alpha-D-ribose 1-diphosphate => Nicotinate D-ribonucleotide + Diphosphate + CO2 | cytoplasm | 2.4.2.19 | CNAG_02779 | -
R01273_c: N-ribosylnicotinamide ribohydrolase | Nicotinamide-beta-riboside + H2O => Nicotinamide + H+ + D-Ribose | cytoplasm | 3.2.2.3 | CNAG_02078 | -
R10046_c: nicotinate D-ribonucleoside ribohydrolase | Nicotinate D-ribonucleoside + H2O => Nicotinate + H+ + D-Ribose | cytoplasm | 3.2.2.3 | CNAG_02078 | -